Molybdopterin biosynthesis in Actinopolyspora erythraea YIM 90600

Genome GCF_002263515.1 (Actinomycetota); 11 of 12 orthologous groups present.

- ModA, ABC-type molybdate transport system, periplasmic component (COG0725): CDG81_RS02615 (WP_043576010.1, 254 aa)
- ModB, ABC-type molybdate transport system, permease component (COG4149): CDG81_RS02620 (WP_043576009.1, 257 aa)
- ModC, ABC-type molybdate transport system, ATPase component (COG4148): CDG81_RS02610 (WP_043576545.1, 134 aa)
- MoaA, GTP 3',8-cyclase MoaA (COG2896; EC 4.1.99.22): CDG81_RS02605 (WP_043576011.1, 352 aa), CDG81_RS24205 (WP_223207920.1, 563 aa)
  GTP + AH2 + S-adenosyl-L-methionine = (8S)-3',8-cyclo-7,8-dihydroguanosine 5'-triphosphate + 5'-deoxyadenosine + L-methionine + A + H(+)
- MoaC, Molybdenum cofactor biosynthesis enzyme MoaC (COG0315; EC 4.6.1.17): CDG81_RS02580 (WP_043576017.1, 163 aa)
  (8S)-3',8-cyclo-7,8-dihydroguanosine 5'-triphosphate = cyclic pyranopterin phosphate + diphosphate
- MoaE, Molybdopterin synthase catalytic subunit MoaE (COG0314; EC 2.8.1.12): CDG81_RS02585 (WP_043576014.1, 328 aa)
  2 [molybdopterin-synthase sulfur-carrier protein]-C-terminal-Gly-aminoethanethioate + cyclic pyranopterin phosphate + H2O = molybdopterin + 2 [molybdopterin-synthase sulfur-carrier protein]-C-terminal Gly-Gly + 2 H(+)
- MoaD, Molybdopterin synthase sulfur carrier subunit MoaD (COG1977; EC 2.8.1.12): CDG81_RS16320 (WP_043574204.1, 94 aa), CDG81_RS16670 (WP_043578336.1, 92 aa)
  2 [molybdopterin-synthase sulfur-carrier protein]-C-terminal-Gly-aminoethanethioate + cyclic pyranopterin phosphate + H2O = molybdopterin + 2 [molybdopterin-synthase sulfur-carrier protein]-C-terminal Gly-Gly + 2 H(+)
- MobA, Molybdopterin-guanine dinucleotide biosynthesis protein A (COG0746; EC 2.7.7.77): CDG81_RS10140 (WP_043572884.1, 193 aa)
  Mo-molybdopterin + GTP + H(+) = Mo-molybdopterin guanine dinucleotide + diphosphate
- ThiF, Molybdopterin biosynthesis adenylyltransferase (COG0476; EC 2.7.7.80): CDG81_RS17370 (WP_043578116.1, 400 aa)
  [molybdopterin-synthase sulfur-carrier protein]-C-terminal Gly-Gly + ATP + H(+) = [molybdopterin-synthase sulfur-carrier protein]-C-terminal Gly-Gly-AMP + diphosphate
- MoeA, Molybdopterin Mo-transferase (COG0303; EC 2.10.1.1): CDG81_RS02375 (WP_223208137.1, 408 aa), CDG81_RS03460 (WP_052428367.1, 407 aa)
  adenylyl-molybdopterin + molybdate = Mo-molybdopterin + AMP + H(+)
- MoaB, Molybdopterin adenylyltransferase MoaB/MogA (COG0521; EC 2.7.7.75): CDG81_RS02585 (WP_043576014.1, 328 aa), CDG81_RS03430 (WP_216628664.1, 201 aa)
  molybdopterin + ATP + H(+) = adenylyl-molybdopterin + diphosphate
Not found in this genome: MobB (COG1763)
